MapMan bin: Lipid metabolism > glycerolipid biosynthesis > triacylglycerol
Species: Aquilegia oxysepala
Database: MapMan bin assignment (PLAZA 5.0)
Identifier: 5.2.3
Parent bin: Lipid metabolism > glycerolipid biosynthesis
Child terms with annotated genes: Lipid metabolism > glycerolipid biosynthesis > triacylglycerol > acyl-CoA:diacylglycerol acyltransferase activities (4); Lipid metabolism > glycerolipid biosynthesis > triacylglycerol > phospholipid:diacylglycerol acyltransferase activities (3)

Lipid metabolism > glycerolipid biosynthesis > triacylglycerol > acyl-CoA:diacylglycerol acyltransferase activities (4):
Aqoxy7G01162 Aqoxy2G02494 Aqoxy2G02493 Aqoxy5G00953

Lipid metabolism > glycerolipid biosynthesis > triacylglycerol > phospholipid:diacylglycerol acyltransferase activities (3):
Aqoxy2G01502, Aqoxy6G01900, Aqoxy7G04106
